IMP biosynthesis via de novo pathway in Anaerotignum neopropionicum

Class: Purine metabolism. Proteins placed by automatic annotation (unreviewed entries).

Sub-pathway: N(1)-(5-phospho-D-ribosyl)glycinamide from 5-phospho-alpha-D-ribose 1-diphosphate
Step 1 of 2: amidophosphoribosyltransferase (EC 2.4.2.14). Genes: purF (CLNEO_22840, A0A136WCY8)
  5-phospho-beta-D-ribosylamine + L-glutamate + diphosphate = 5-phospho-alpha-D-ribose 1-diphosphate + L-glutamine + H2O [RHEA:14905]
Step 2 of 2: phosphoribosylamine--glycine ligase (EC 6.3.4.13). Genes: purD (CLNEO_22900, A0A136WD01)
  5-phospho-beta-D-ribosylamine + glycine + ATP = N(1)-(5-phospho-beta-D-ribosyl)glycinamide + ADP + phosphate + H(+) [RHEA:17453]

Sub-pathway: N(2)-formyl-N(1)-(5-phospho-D-ribosyl)glycinamide from N(1)-(5-phospho-D-ribosyl)glycinamide (10-formyl THF route)
Step 1 of 1: phosphoribosylglycinamide formyltransferase 1 (EC 2.1.2.2). Genes: purN (CLNEO_22860, A0A136WCV7)
  N(1)-(5-phospho-beta-D-ribosyl)glycinamide + (6R)-10-formyltetrahydrofolate = N(2)-formyl-N(1)-(5-phospho-beta-D-ribosyl)glycinamide + (6S)-5,6,7,8-tetrahydrofolate + H(+) [RHEA:15053]

Sub-pathway: 5-amino-1-(5-phospho-D-ribosyl)imidazole from N(2)-formyl-N(1)-(5-phospho-D-ribosyl)glycinamide
Step 2 of 2: phosphoribosylformylglycinamidine cyclo-ligase (EC 6.3.3.1). Genes: purM (CLNEO_22850, A0A136WCX8)
  2-formamido-N(1)-(5-O-phospho-beta-D-ribosyl)acetamidine + ATP = 5-amino-1-(5-phospho-beta-D-ribosyl)imidazole + ADP + phosphate + H(+) [RHEA:23032]

Sub-pathway: 5-amino-1-(5-phospho-D-ribosyl)imidazole-4-carboxylate from 5-amino-1-(5-phospho-D-ribosyl)imidazole (N5-CAIR route)
Step 1 of 2: 5-(carboxyamino)imidazole ribonucleotide synthase (EC 6.3.4.18). Genes: purK (CLNEO_24590, A0A136WC84)
  5-amino-1-(5-phospho-beta-D-ribosyl)imidazole + hydrogencarbonate + ATP = 5-carboxyamino-1-(5-phospho-D-ribosyl)imidazole + ADP + phosphate + 2 H(+) [RHEA:19317]
Step 2 of 2: 5-(carboxyamino)imidazole ribonucleotide mutase (EC 5.4.99.18). Genes: purE_2 (CLNEO_24580, A0A136WCR5), purE_1 (CLNEO_22820, A0A136WCV4)
  5-carboxyamino-1-(5-phospho-D-ribosyl)imidazole + H(+) = 5-amino-1-(5-phospho-D-ribosyl)imidazole-4-carboxylate [RHEA:13193]

Sub-pathway: 5-amino-1-(5-phospho-D-ribosyl)imidazole-4-carboxamide from 5-amino-1-(5-phospho-D-ribosyl)imidazole-4-carboxylate
Step 1 of 2: phosphoribosylaminoimidazolesuccinocarboxamide synthase (EC 6.3.2.6). Genes: purC (CLNEO_22830, A0A136WDD6)
  5-amino-1-(5-phospho-D-ribosyl)imidazole-4-carboxylate + L-aspartate + ATP = (2S)-2-[5-amino-1-(5-phospho-beta-D-ribosyl)imidazole-4-carboxamido]succinate + ADP + phosphate + 2 H(+) [RHEA:22628]
Step 2 of 2: adenylosuccinate lyase (EC 4.3.2.2). Genes: purB (CLNEO_22880, A0A136WCZ1)
  (2S)-2-[5-amino-1-(5-phospho-beta-D-ribosyl)imidazole-4-carboxamido]succinate = 5-amino-1-(5-phospho-beta-D-ribosyl)imidazole-4-carboxamide + fumarate [RHEA:23920]
  N(6)-(1,2-dicarboxyethyl)-AMP = fumarate + AMP [RHEA:16853]
